Molybdopterin biosynthesis in Microbispora bryophytorum

Class: Cofactor biosynthesis. Proteins placed by automatic annotation (unreviewed entries).

Member: molybdopterin molybdotransferase (EC 2.10.1.1). Genes: GCM10011574_43430 (A0A8H9H4W4)
  adenylyl-molybdopterin + molybdate = Mo-molybdopterin + AMP + H(+) [RHEA:35047]
Member: GTP 3',8-cyclase (EC 4.1.99.22). Genes: moaA (GCM10011574_52980, A0A8H9H2S4)
  GTP + AH2 + S-adenosyl-L-methionine = (8S)-3',8-cyclo-7,8-dihydroguanosine 5'-triphosphate + 5'-deoxyadenosine + L-methionine + A + H(+) [RHEA:49576]
Member: cyclic pyranopterin monophosphate synthase (EC 4.6.1.17). Genes: moaC (GCM10011574_43420, A0A8H9H1J8)
  (8S)-3',8-cyclo-7,8-dihydroguanosine 5'-triphosphate = cyclic pyranopterin phosphate + diphosphate [RHEA:49580]
Other members. Genes: GCM10011574_43410 (A0A8H9H1H5)
